Cofactor and Prosthetic Group Biosynthesis in Streptococcus pseudoporcinus LQ 940 04
Subsystem of EMBL GEMs Streptococcus pseudoporcinus LQ 940 04, a genome-scale metabolic model of Streptococcus pseudoporcinus LQ 940 04. It holds 69 reactions and 54 genes.
The model file names no subsystems; reactions are grouped by the subsystem or pathway that their identifiers have in BiGG, VMH, KEGG or MetaCyc, so a group may be only a fragment of its pathway.

- Chorismate + L-Glutamine => 4-amino-4-deoxychorismate + L-Glutamate in the cytosol. 4-amino-4-deoxychorismate synthase (EC 2.6.1.85), encoded by pabB [WP_007895516_1].
- 4-amino-4-deoxychorismate => 4-Aminobenzoate + H+ + Pyruvate in the cytosol. 4-aminobenzoate synthase (EC 4.1.3.38), encoded by mltG [WP_007894885_1] or pabB [WP_007895516_1].
- 4-Aminobenzoate + 6-hydroxymethyl-dihydropterin pyrophosphate => Dihydropteroate + Diphosphate in the cytosol. Dihydropteroate synthase (EC 2.5.1.15), encoded by folP [WP_007891290_1].
- ATP + Dihydropteroate + L-Glutamate => ADP + 7,8-Dihydrofolate + H+ + Phosphate in the cytosol. Dihydrofolate synthase (EC 6.3.2.17), encoded by WP_007891418.1.
- 7,8-Dihydrofolate + H+ + Nicotinamide adenine dinucleotide phosphate - reduced <=> Nicotinamide adenine dinucleotide phosphate + 5,6,7,8-Tetrahydrofolate in the cytosol. Dihydrofolate reductase (EC 1.5.1.3), encoded by EL147_RS10340 [WP_007894152_1].
- Glyceraldehyde 3-phosphate + H+ + Pyruvate => CO2 + 1-deoxy-D-xylulose 5-phosphate in the cytosol. 1-deoxy-D-xylulose 5-phosphate synthase (EC 2.2.1.7), no gene assigned.
- 1-deoxy-D-xylulose 5-phosphate + H+ + Nicotinamide adenine dinucleotide phosphate - reduced => 2-C-methyl-D-erythritol 4-phosphate + Nicotinamide adenine dinucleotide phosphate in the cytosol. 1-deoxy-D-xylulose reductoisomerase (EC 1.1.1.267), no gene assigned.
- 2-C-methyl-D-erythritol 4-phosphate + CTP + H+ => 4-(cytidine 5'-diphospho)-2-C-methyl-D-erythritol + Diphosphate in the cytosol. 2-C-methyl-D-erythritol 4-phosphate cytidylyltransferase (EC 2.7.7.60), encoded by EL147_RS10000 [WP_007894361_1].
- 4-(cytidine 5'-diphospho)-2-C-methyl-D-erythritol + ATP => 2-phospho-4-(cytidine 5'-diphospho)-2-C-methyl-D-erythritol + ADP + H+ in the cytosol. 4-(cytidine 5'-diphospho)-2-C-methyl-D-erythritol kinase (EC 2.7.1.148), encoded by ispE [WP_007895302_1].
- 2-phospho-4-(cytidine 5'-diphospho)-2-C-methyl-D-erythritol => 2-C-methyl-D-erythritol 2,4-cyclodiphosphate + CMP in the cytosol. 2-C-methyl-D-erythritol 2,4-cyclodiphosphate synthase (EC 4.6.1.12), no gene assigned.
- 2-Demethylmenaquinol 8 + S-Adenosyl-L-methionine => S-Adenosyl-L-homocysteine + H+ + Menaquinol 8 in the cytosol. S-adenosylmethione:2-demthylmenaquinole methyltransferase (menaquinone 8) (EC 2.1.1.163), encoded by EL147_RS02715 [WP_007895229_1].
- Dethiobiotin + 2 Sulfur <=> Biotin + Hydrogen sulfide in the cytosol. Biotin synthase (EC 2.8.1.6), no gene assigned.
- H+ + 1-hydroxy-2-methyl-2-(E)-butenyl 4-diphosphate + Nicotinamide adenine dinucleotide - reduced => Dimethylallyl diphosphate + H2O + Nicotinamide adenine dinucleotide in the cytosol. 1-hydroxy-2-methyl-2-(E)-butenyl 4-diphosphate reductase (dmpp) (EC 1.17.1.2), encoded by rpsA [WP_007893130_1].
- Dimethylallyl diphosphate + Isopentenyl diphosphate => Geranyl diphosphate + Diphosphate in the cytosol. Dimethylallyltranstransferase (EC 2.5.1.1), encoded by EL147_RS03445 [WP_007894665_1].
- Geranyl diphosphate + Isopentenyl diphosphate => Farnesyl diphosphate + Diphosphate in the cytosol. Geranyltranstransferase (EC 2.5.1.10), encoded by EL147_RS03445 [WP_007894665_1].
- Farnesyl diphosphate + 5 Isopentenyl diphosphate => All-trans-Octaprenyl diphosphate + 5 Diphosphate in the cytosol. Octaprenyl pyrophosphate synthase (EC 2.5.1.90), no gene assigned.
- 1,4-Dihydroxy-2-naphthoate + All-trans-Octaprenyl diphosphate => 2-Demethylmenaquinone 8 + CO2 + H+ + Diphosphate in the cytosol. 1,4-dihydroxy-2-naphthoate octaprenyltransferase, encoded by EL147_RS05420 [WP_007895364_1].
- Isopentenyl diphosphate <=> Dimethylallyl diphosphate in the cytosol. Isopentenyl-diphosphate D-isomerase (EC 5.3.3.2), encoded by fni [WP_007894350_1].
- H+ + Nicotinamide adenine dinucleotide phosphate - reduced + Riboflavin => Nicotinamide adenine dinucleotide phosphate + Reduced riboflavin in the cytosol. Flavin reductase (EC 1.5.1.41), encoded by EL147_RS09090 [WP_007893507_1].
- H+ + Nicotinamide adenine dinucleotide - reduced + Riboflavin => Nicotinamide adenine dinucleotide + Reduced riboflavin in the cytosol. Flavin reductase (NAD) (EC 1.5.1.41), encoded by EL147_RS09090 [WP_007893507_1].
- Oxidized glutathione + H+ + Nicotinamide adenine dinucleotide phosphate - reduced <=> 2 Reduced glutathione + Nicotinamide adenine dinucleotide phosphate in the cytosol. Glutathione oxidoreductase (EC 1.8.1.7), encoded by gorA [WP_007894372_1] or EL147_RS04845 [WP_007895370_1].
- GTP + H2O => 2-Amino-4-hydroxy-6-(erythro-1,2,3-trihydroxypropyl)dihydropteridine triphosphate + Formate + H+ in the cytosol. GTP cyclohydrolase I (EC 3.5.4.16), encoded by folE [WP_007891423_1].
- 2-Amino-4-hydroxy-6-(erythro-1,2,3-trihydroxypropyl)dihydropteridine triphosphate + H2O => Dihydroneopterin monophosphate + H+ + Diphosphate in the cytosol. Dihydroneopterin triphosphate pyrophosphatase (EC 3.6.1.67), encoded by EL147_RS00590 [WP_000086363_1] or tcrZ [WP_000711500_1] or EL147_RS02175 [WP_007893213_1] or EL147_RS03480 [WP_007894611_1] or EL147_RS03335 [WP_007894650_1].
- Dihydroneopterin monophosphate + H2O => Dihydroneopterin + Phosphate in the cytosol. Dihydroneopterin monophosphate dephosphorylase (EC 3.6.1.-), encoded by EL147_RS00590 [WP_000086363_1] or tcrZ [WP_000711500_1] or arsA [WP_000781150_1] or EL147_RS03335 [WP_007894650_1] or EL147_RS02445 [WP_007895113_1].
- Dihydroneopterin <=> 6-hydroxymethyl dihydropterin + Glycolaldehyde in the cytosol. Dihydroneopterin aldolase reversible (EC 4.1.2.25), encoded by folB [WP_007891480_1] or fsa [WP_007894542_1].
- 6-hydroxymethyl dihydropterin + ATP => 6-hydroxymethyl-dihydropterin pyrophosphate + AMP + H+ in the cytosol. 6-hydroxymethyl-dihydropterin pyrophosphokinase (EC 2.7.6.3), encoded by folK [WP_007891466_1].
- ATP + GTP => AMP + Guanosine 3'-diphosphate 5'-triphosphate + H+ in the cytosol. GTP diphosphokinase (EC 2.7.6.5), encoded by EL147_RS00870 [WP_007891330_1] or EL147_RS04565 [WP_007895307_1].
- Guanosine 3'-diphosphate 5'-triphosphate + H2O => GTP + Diphosphate in the cytosol. Guanosine 3'-diphosphate 5'-triphosphate 3'-diphosphatase (EC 3.1.7.2), no gene assigned.
- 4-Methyl-5-(2-hydroxyethyl)-thiazole + ATP => 4-Methyl-5-(2-phosphoethyl)-thiazole + ADP + H+ in the cytosol. Hydroxyethylthiazole kinase (EC 2.7.1.50), no gene assigned.
- 2-Methyl-4-amino-5-hydroxymethylpyrimidine diphosphate + 4-Methyl-5-(2-phosphoethyl)-thiazole + H+ => Diphosphate + Thiamin monophosphate in the cytosol. Thiamine-phosphate diphosphorylase (EC 2.5.1.3), no gene assigned.
- ATP + Thiamin monophosphate => ADP + Thiamine diphosphate in the cytosol. Thiamine-phosphate kinase (EC 2.7.4.16), no gene assigned.
- 4-Amino-5-hydroxymethyl-2-methylpyrimidine + ATP => 4-Amino-2-methyl-5-phosphomethylpyrimidine + ADP + H+ in the cytosol. Hydroxymethylpyrimidine kinase (ATP) (EC 2.7.1.49), encoded by EL147_RS04250 [WP_007893581_1].
- 4-Amino-2-methyl-5-phosphomethylpyrimidine + ATP => 2-Methyl-4-amino-5-hydroxymethylpyrimidine diphosphate + ADP in the cytosol. Phosphomethylpyrimidine kinase (EC 2.7.4.7), encoded by EL147_RS04250 [WP_007893581_1].
- 2-Methyl-4-amino-5-hydroxymethylpyrimidine diphosphate + H2O => 4-Amino-2-methyl-5-phosphomethylpyrimidine + H+ + Phosphate in the cytosol. 2-Methyl-4-amino-5-hydroxymethylpyrimidine diphosphatase, encoded by EL147_RS07900 [WP_007894465_1].
- H+ + 1-hydroxy-2-methyl-2-(E)-butenyl 4-diphosphate + Nicotinamide adenine dinucleotide - reduced => H2O + Isopentenyl diphosphate + Nicotinamide adenine dinucleotide in the cytosol. 1-hydroxy-2-methyl-2-(E)-butenyl 4-diphosphate reductase (ipdp) (EC 1.17.1.2), encoded by rpsA [WP_007893130_1].
- H2O + Nicotinamide adenine dinucleotide => AMP + 2 H+ + NMN in the cytosol. NAD diphosphatase (EC 3.6.1.9), encoded by EL147_RS06250 [WP_007893565_1] or ligA [WP_007894140_1].
- ATP + H+ + NMN => Nicotinamide adenine dinucleotide + Diphosphate in the cytosol. Nicotinamide-nucleotide adenylyltransferase (EC 2.7.7.18), encoded by EL147_RS08275 [WP_007894856_1].
- ATP + Nicotinamide adenine dinucleotide => ADP + H+ + Nicotinamide adenine dinucleotide phosphate in the cytosol. NAD kinase (EC 2.7.1.23), encoded by EL147_RS00875 [WP_007891457_1].
- H2O + Nicotinamide adenine dinucleotide phosphate => Nicotinamide adenine dinucleotide + Phosphate in the cytosol. NADP phosphatase (EC 3.1.3.-), no gene assigned.
- ATP + Deamino-NAD+ + Ammonium => AMP + H+ + Nicotinamide adenine dinucleotide + Diphosphate in the cytosol. NAD synthase (nh3) (EC 6.3.1.5), encoded by nadE [WP_007894530_1] or mnmA [WP_007896478_1].
- H2O + Nicotinamide => Nicotinate + Ammonium in the cytosol. Nicotinamidase (EC 3.5.1.19), encoded by EL147_RS07550 [WP_007892122_1] or EL147_RS04960 [WP_007895333_1].
- O-Succinylbenzoyl-CoA => Coenzyme A + 1,4-Dihydroxy-2-naphthoate in the cytosol. Naphthoate synthase (EC 4.1.3.36), no gene assigned.
- ATP + H+ + Octanoate (n-C8:0) => AMP + Octanoate (protein bound) + Diphosphate in the cytosol. Octanoate non-lipoylated apo domain ligase, encoded by EL147_RS02010 [WP_007893175_1].
- [4Fe-4S] iron-sulfur cluster + 2 S-Adenosyl-L-methionine + H+ + Nicotinamide adenine dinucleotide + Octanoate (protein bound) => [2Fe-2S] iron-sulfur cluster + 2 5'-Deoxyadenosine + 2 Fe2+ + Lipoate (protein bound) + 2 L-Methionine + Nicotinamide adenine dinucleotide - reduced in the cytosol. Lipoate synthase, no gene assigned.
- [2Fe-2S] iron-sulfur cluster + S-Adenosyl-L-methionine + Dethiobiotin => [2Fe-1S] desulfurated iron-sulfur cluster + Biotin + 5'-Deoxyadenosine + H+ + L-Methionine in the cytosol. Biotin synthase, no gene assigned.
- [2Fe-1S] desulfurated iron-sulfur cluster + IscS with bound sulfur + IscU scaffold protein => 4 H+ + IscS sulfur acceptor protein + IscU with bound [2Fe-2S] cluster in the cytosol. ISC [2Fe-2S] regeneration, encoded by sufU [WP_007893689_1] and EL147_RS10115 [WP_007894314_1].
- L-Cysteine + IscS sulfur acceptor protein => L-Alanine + IscS with bound sulfur in the cytosol. ISC Cysteine desulfuration, encoded by EL147_RS10115 [WP_007894314_1].
- L-Alanine + Pyridoxal 5'-phosphate => Pyridoxamine 5'-phosphate + Pyruvate in the cytosol. Alanine transaminase, encoded by glyA [WP_007891505_1].
- H2O + Pyridoxamine 5'-phosphate => Phosphate + Pyridoxamine in the cytosol. Hypothetical enyme (EC 3.1.3.74), encoded by EL147_RS01955 [WP_007893122_1].
- H2O + O2 + Pyridoxamine 5'-phosphate => Hydrogen peroxide + Ammonium + Pyridoxal 5'-phosphate in the cytosol. Pyridoxamine 5'-phosphate oxidase (EC 1.4.3.5), no gene assigned.
- D-Alanine + Pyridoxal 5'-phosphate => Pyridoxamine 5'-phosphate + Pyruvate in the cytosol. D-alanine transaminase, encoded by glyA [WP_007891505_1].
- H2O + Pyridoxal 5'-phosphate => Phosphate + Pyridoxal in the cytosol. Pyridoxal 5-phosphate phosphatase (EC 3.1.3.74), encoded by EL147_RS00900 [WP_007891392_1] or EL147_RS07750 [WP_007892106_1] or EL147_RS01955 [WP_007893122_1] or EL147_RS07900 [WP_007894465_1].
- ATP + Pyridoxal => ADP + H+ + Pyridoxal 5'-phosphate in the cytosol. Pyridoxal kinase (EC 2.7.1.35), no gene assigned.
- Flavin adenine dinucleotide reduced + 2 Fe2+ + 2 IscS with bound sulfur + IscU with bound [2Fe-2S] cluster => Flavin adenine dinucleotide oxidized + 6 H+ + 2 IscS sulfur acceptor protein + IscU with two bound [2Fe-2S] clusters in the cytosol. ISC [2Fe-2S] Synthesis II, encoded by sufU [WP_007893689_1] and EL147_RS10115 [WP_007894314_1].
- Flavin adenine dinucleotide reduced + 2 H+ + IscU with two bound [2Fe-2S] clusters => Flavin adenine dinucleotide oxidized + IscU with bound [4Fe-4S] cluster in the cytosol. ISC [4Fe-4S] Reduction, encoded by sufU [WP_007893689_1] or (sufU [WP_007893689_1] and EL147_RS10115 [WP_007894314_1]).
- 4 H+ + IscU with bound [4Fe-4S] cluster => [4Fe-4S] iron-sulfur cluster + IscU scaffold protein in the cytosol. ISC [4Fe-4S] Transfer, encoded by sufU [WP_007893689_1] and EL147_RS10115 [WP_007894314_1].
- 4 H+ + IscU with bound [2Fe-2S] cluster => [2Fe-2S] iron-sulfur cluster + IscU scaffold protein in the cytosol. ISC [2Fe-2S] Transfer, encoded by sufU [WP_007893689_1] and EL147_RS10115 [WP_007894314_1].
- 5'-Deoxyadenosine + H2O => 5'-deoxyribose + Adenine in the cytosol. 5'-deoxyadenosine nuclosidase, encoded by EL147_RS08850 [WP_007895729_1].
- ATP + (R)-Pantothenate => D-4'-Phosphopantothenate + ADP + H+ in the cytosol. Pantothenate kinase (EC 2.7.1.33), encoded by coaA [WP_007893324_1].
- D-4'-Phosphopantothenate + CTP + L-Cysteine => N-((R)-4-Phosphopantothenoyl)-L-cysteine + CMP + H+ + Diphosphate in the cytosol. Phosphopantothenate-cysteine ligase (EC 6.3.2.5), encoded by EL147_RS01245 [WP_007893953_1] or coaC [WP_007893962_1].
- N-((R)-4-Phosphopantothenoyl)-L-cysteine + H+ => CO2 + Pantetheine 4'-phosphate in the cytosol. Phosphopantothenoylcysteine decarboxylase (EC 4.1.1.36), encoded by EL147_RS01245 [WP_007893953_1] or coaC [WP_007893962_1].
- ATP + H+ + Pantetheine 4'-phosphate => Dephospho-CoA + Diphosphate in the cytosol. Pantetheine-phosphate adenylyltransferase (EC 2.7.7.3), encoded by coaD [WP_007893991_1].
- ATP + Dephospho-CoA => ADP + Coenzyme A + H+ in the cytosol. Dephospho-CoA kinase (EC 2.7.1.24), encoded by coaE [WP_007895875_1].
- ATP + Riboflavin => ADP + FMN + H+ in the cytosol. Riboflavin kinase (EC 2.7.1.26), encoded by EL147_RS01380 [WP_007893147_1] or EL147_RS03250 [WP_007894733_1].
- ATP + FMN + H+ => Flavin adenine dinucleotide oxidized + Diphosphate in the cytosol. FMN adenylyltransferase (EC 2.7.7.2), encoded by EL147_RS01380 [WP_007893147_1].
- 4-Hydroxy-L-threonine + ATP => ADP + H+ + O-Phospho-4-hydroxy-L-threonine in the cytosol. 4-Hydroxy-L-threonine kinase (EC 2.7.1), no gene assigned.
- H2O + O-Phospho-4-hydroxy-L-threonine => 4-Hydroxy-L-threonine + Phosphate in the cytosol. 4-Hydroxy-L-threonine synthase (EC 4.2.3.1), encoded by thrC [WP_007891767_1].
- H2O + Pyridoxine 5'-phosphate => Phosphate + Pyridoxine in the cytosol. Pyridoxine 5-phosphate phosphatase (EC 3.1.3.74), encoded by EL147_RS00900 [WP_007891392_1] or EL147_RS01955 [WP_007893122_1].
- ATP + Pyridoxine => ADP + H+ + Pyridoxine 5'-phosphate in the cytosol. Pyridoxine kinase (EC 2.7.1.35), no gene assigned.